RNA processing > RNA 3'-end processing > mRNA polyadenylation > Cleavage Factor II (CF-IIm) complex > component Pcf11
Selaginella moellendorffii, MapMan bin assignment (PLAZA 5.0)

Identifier: 16.3.1.5.2
Parent bin: RNA processing > RNA 3'-end processing > mRNA polyadenylation > Cleavage Factor II (CF-IIm) complex

Genes assigned to this bin (1):
- SMO358G0527
